L-serine biosynthesis in Certhia familiaris

Class: Amino-acid biosynthesis. Proteins placed by automatic annotation (unreviewed entries).

Sub-pathway: L-serine from 3-phospho-D-glycerate
Step 2 of 3: phosphoserine transaminase (EC 2.6.1.52). Genes: Psat1 (CERFAM_R05199, A0A851SKJ9)
  O-phospho-L-serine + 2-oxoglutarate = 3-phosphooxypyruvate + L-glutamate [RHEA:14329]
Step 3 of 3: phosphoserine phosphatase (EC 3.1.3.3). Genes: Psph (CERFAM_R03451, A0A851SB04)
  O-phospho-L-serine + H2O = L-serine + phosphate [RHEA:21208]
  O-phospho-D-serine + H2O = D-serine + phosphate [RHEA:24873]
